Protein biosynthesis > translation initiation > mRNA loading > RNA-cap-binding factor (4EHP)
Fragaria vesca, MapMan bin assignment (PLAZA 5.0)

Identifier: 17.4.2.6
Parent bin: Protein biosynthesis > translation initiation > mRNA loading

Genes assigned to this bin (1):
- FvH4_1g28260
